Pathway: DNA replication - Micromonospora cathayae
KEGG pathway mcay03030
Organism: Micromonospora cathayae (Prokaryotes > Bacteria > Actinomycetota > Micromonospora)
Projected from a reference pathway through KEGG orthologs, so not all of it need apply to this organism.
Only part of this genome's gene assignments is listed here.
Class: Genetic Information Processing > Replication and repair

Genes:
- ligA (PVK37_13410): DNA ligase (NAD+) [K01972; EC 6.5.1.2]
- polA (PVK37_28000): DNA polymerase I [K02335; EC 2.7.7.7]
- dnaE (PVK37_17345): DNA polymerase III subunit alpha [K02337; EC 2.7.7.7]
- dnaN (PVK37_06285): DNA polymerase III subunit beta [K02338; EC 2.7.7.7]
- holA (PVK37_31080): DNA polymerase III subunit delta [K02340; EC 2.7.7.7]
- PVK37_04885: DNA polymerase III subunit gamma and tau [K02343; EC 2.7.7.7]
- rnhA (PVK37_19650): ribonuclease HI [K03469; EC 3.1.26.4]
